Riboflavin biosynthesis in Klebsiella pneumoniae subsp. ozaenae

Class: Cofactor biosynthesis. Proteins placed by automatic annotation (unreviewed entries).

Sub-pathway: 2-hydroxy-3-oxobutyl phosphate from D-ribulose 5-phosphate
Step 1 of 1: 3,4-dihydroxy-2-butanone-4-phosphate synthase (EC 4.1.99.12). Genes: ribB (NCTC5050_00361, A0A377Z2K8)
  D-ribulose 5-phosphate = (2S)-2-hydroxy-3-oxobutyl phosphate + formate + H(+) [RHEA:18457]

Sub-pathway: 5-amino-6-(D-ribitylamino)uracil from GTP
Step 1 of 4: GTP cyclohydrolase II (EC 3.5.4.25). Genes: ribA (NCTC5050_02062, A0A377ZG24)
  GTP + 4 H2O = 2,5-diamino-6-hydroxy-4-(5-phosphoribosylamino)-pyrimidine + formate + 2 phosphate + 3 H(+) [RHEA:23704]
Step 2 of 4: diaminohydroxyphosphoribosylaminopyrimidine deaminase (EC 3.5.4.26); 5-amino-6-(5-phosphoribosylamino)uracil reductase (EC 1.1.1.193). Genes: ribD (NCTC5050_06196, A0A378BYE7)
  2,5-diamino-6-hydroxy-4-(5-phosphoribosylamino)-pyrimidine + H2O + H(+) = 5-amino-6-(5-phospho-D-ribosylamino)uracil + NH4(+) [RHEA:21868]
  5-amino-6-(5-phospho-D-ribitylamino)uracil + NADP(+) = 5-amino-6-(5-phospho-D-ribosylamino)uracil + NADPH + H(+) [RHEA:17845]

Sub-pathway: riboflavin from 2-hydroxy-3-oxobutyl phosphate and 5-amino-6-(D-ribitylamino)uracil
Step 1 of 2: 6,7-dimethyl-8-ribityllumazine synthase (EC 2.5.1.78). Genes: ribH (NCTC5050_06195, A0A377Z3H0)
  (2S)-2-hydroxy-3-oxobutyl phosphate + 5-amino-6-(D-ribitylamino)uracil = 6,7-dimethyl-8-(1-D-ribityl)lumazine + phosphate + 2 H2O + H(+) [RHEA:26152]
Step 2 of 2: riboflavin synthase (EC 2.5.1.9). Genes: ribE (NCTC5050_04549, A0A378B7T9)
  2 6,7-dimethyl-8-(1-D-ribityl)lumazine + H(+) = 5-amino-6-(D-ribitylamino)uracil + riboflavin [RHEA:20772]
